KDO(2)-lipid A biosynthesis in [Haemophilus] ducreyi 35000HP

Class: Glycolipid biosynthesis. Proteins placed by automatic annotation (unreviewed entries).

Sub-pathway: KDO(2)-lipid A from CMP-3-deoxy-D-manno-octulosonate and lipid IV(A)
Step 3 of 4: Kdo2-lipid IVA acyltransferase (EC 2.3.1.241). Genes: lpxL (HD_1106, Q7VM88)
  an alpha-Kdo-(2->4)-alpha-Kdo-(2->6)-lipid IVA + a fatty acyl-[ACP] = an alpha-Kdo-(2->4)-alpha-Kdo-(2->6)-(acyl)-lipid IVA + holo-[ACP] [RHEA:69396]
Step 4 of 4: acyl-Kdo2-lipid IVA acyltransferase (EC 2.3.1.243). Genes: lpxM (HD_0404, G1UBA3)
  an alpha-Kdo-(2->4)-alpha-Kdo-(2->6)-(acyl)-lipid IVA + a fatty acyl-[ACP] = an alpha-Kdo-(2->4)-alpha-Kdo-(2->6)-lipid A + holo-[ACP] [RHEA:69400]
